One subsystem of EMBL GEMs Dysgonomonas macrotermitis DSM 27370, a genome-scale metabolic model of Dysgonomonas macrotermitis DSM 27370: 5 reactions and 5 genes.
The model file names no subsystems; reactions are grouped by the subsystem or pathway that their identifiers have in BiGG, VMH, KEGG or MetaCyc, so a group may be only a fragment of its pathway.

1. Acetate kinase, EC 2.7.2.15
   Acetate + ATP <=> Acetyl phosphate + ADP  (cytosol)
   Genes: WP_062179583.1

2. Phosphotransacetylase, EC 2.3.1.8
   Acetyl-CoA + Phosphate <=> Acetyl phosphate + Coenzyme A  (cytosol)
   Genes: WP_062179589.1

3. Aldose reductase (acetol)
   Acetol + H+ + Nicotinamide adenine dinucleotide phosphate - reduced => (S)-Propane-1,2-diol + Nicotinamide adenine dinucleotide phosphate  (cytosol)

4. D-lactate dehydrogenase, EC 1.1.1.28
   D-Lactate + Nicotinamide adenine dinucleotide <=> H+ + Nicotinamide adenine dinucleotide - reduced + Pyruvate  (cytosol)
   Genes: WP_062184130.1

5. Pyruvate formate lyase, EC 2.3.1.54
   Coenzyme A + Pyruvate => Acetyl-CoA + Formate  (cytosol)
   Genes: WP_062176530.1 or (WP_062176528.1 and WP_062176530.1)

Subsystem: Pyruvate metabolism